MapMan bin: Amino acid metabolism > biosynthesis > aspartate family > aspartate-derived amino acids > isoleucine > acetolactate synthase complex > regulatory subunit
Species: Solanum lycopersicum
Database: MapMan bin assignment (PLAZA 5.0)
Identifier: 4.1.2.2.8.3.2
Parent bin: Amino acid metabolism > biosynthesis > aspartate family > aspartate-derived amino acids > isoleucine > acetolactate synthase complex

Genes assigned to this bin (2):
- Solyc12g019300.2
- LOC101252944 (acetolactate synthase small subunit 2, chloroplastic)
